Organism: Cytospora leucostoma. Proteins placed by automatic annotation (unreviewed entries).

Other members. Genes: VPNG_08873 (A0A423VRM4), VPNG_06201 (A0A423WYK2), VPNG_05237 (A0A423X8F4), VPNG_04681 (A0A423XAD1), VPNG_03569 (A0A423XCN7)

Pathway: L-arabinan degradation (glycan metabolism) in Cytospora leucostoma.
